Fatty acid beta-oxidation in Vibrio proteolyticus NBRC 13287

Class: Lipid metabolism. Proteins placed by automatic annotation (unreviewed entries).

Member: enoyl-CoA hydratase (EC 4.2.1.17); 3-hydroxyacyl-CoA dehydrogenase (EC 1.1.1.35); 3-hydroxybutyryl-CoA epimerase (EC 5.1.2.3). Genes: fadJ (VPR01S_02_01680, U2ZXV3)
  a (3S)-3-hydroxyacyl-CoA = a (2E)-enoyl-CoA + H2O [RHEA:16105]
  a (3S)-3-hydroxyacyl-CoA + NAD(+) = a 3-oxoacyl-CoA + NADH + H(+) [RHEA:22432]
  a 4-saturated-(3S)-3-hydroxyacyl-CoA = a (3E)-enoyl-CoA + H2O [RHEA:20724]
  (3S)-3-hydroxybutanoyl-CoA = (3R)-3-hydroxybutanoyl-CoA [RHEA:21760]
Member: enoyl-CoA hydratase (EC 4.2.1.17); 3-hydroxyacyl-CoA dehydrogenase (EC 1.1.1.35); 3-hydroxybutyryl-CoA epimerase (EC 5.1.2.3); Delta(3)-Delta(2)-enoyl-CoA isomerase (EC 5.3.3.8). Genes: fadB (VPR01S_22_00770, U2ZMS2)
  a (3S)-3-hydroxyacyl-CoA = a (2E)-enoyl-CoA + H2O [RHEA:16105]
  a (3S)-3-hydroxyacyl-CoA + NAD(+) = a 3-oxoacyl-CoA + NADH + H(+) [RHEA:22432]
  a 4-saturated-(3S)-3-hydroxyacyl-CoA = a (3E)-enoyl-CoA + H2O [RHEA:20724]
  (3S)-3-hydroxybutanoyl-CoA = (3R)-3-hydroxybutanoyl-CoA [RHEA:21760]
  a (3E)-enoyl-CoA = a 4-saturated (2E)-enoyl-CoA [RHEA:45228]
  a (3Z)-enoyl-CoA = a 4-saturated (2E)-enoyl-CoA [RHEA:45900]
Member: long-chain-acyl-CoA dehydrogenase (EC 1.3.8.8); medium-chain acyl-CoA dehydrogenase (EC 1.3.8.7). Genes: fadE (VPR01S_10_00420, U2ZJD6), fadE (VPR01S_01_04690, U2ZW75)
  a long-chain 2,3-saturated fatty acyl-CoA + oxidized [electron-transfer flavoprotein] + H(+) = a long-chain (2E)-enoyl-CoA + reduced [electron-transfer flavoprotein] [RHEA:17721]
  a medium-chain 2,3-saturated fatty acyl-CoA + oxidized [electron-transfer flavoprotein] + H(+) = a medium-chain (2E)-enoyl-CoA + reduced [electron-transfer flavoprotein] [RHEA:14477]
Member: acetyl-CoA C-acyltransferase (EC 2.3.1.16). Genes: fadI (VPR01S_02_01670, U2ZDY9), fadA (VPR01S_22_00760, U3A5V3)
  an acyl-CoA + acetyl-CoA = a 3-oxoacyl-CoA + CoA [RHEA:21564]
